One subsystem of EMBL GEMs Effusibacillus pohliae DSM 22757, a genome-scale metabolic model of Effusibacillus pohliae DSM 22757: 6 reactions and 6 genes.
The model file names no subsystems; reactions are grouped by the subsystem or pathway that their identifiers have in BiGG, VMH, KEGG or MetaCyc, so a group may be only a fragment of its pathway.

1. Acetaldehyde dehydrogenase (acetylating), EC 1.2.1.10
   Acetaldehyde + CoA + NAD+ <-> Acetyl-CoA + H+ + NADH  (cytosol)
   Genes: WP_018130557.1

2. Acetyl-CoA synthetase, EC 6.2.1.1
   Acetate + ATP + CoA -> Acetyl-CoA + AMP + Diphosphate  (cytosol)
   Genes: WP_018131017.1 or WP_018132992.1 or (WP_018131017.1 and WP_018133219.1)

3. Aldose reductase (acetol)
   Acetol + H+ + NADPH -> (S)-Propane-1,2-diol + NADP+  (cytosol)

4. Lactate racemase, EC 5.1.2.1
   L-Lactate <-> D-Lactate  (cytosol)
   Genes: WP_018132283.1

5. Oxaloacetate decarboxylase, EC 4.1.1.3
   H+ + Oxaloacetate -> CO2 + Pyruvate  (cytosol)
   Genes: WP_018130357.1

6. Pyruvate synthase
   CoA + 2 Flavodoxin semi oxidized + Pyruvate -> Acetyl-CoA + CO2 + 2 Flavodoxin reduced + H+  (cytosol)

Subsystem: Pyruvate metabolism